Organism: Mionectes macconnelli. Proteins placed by automatic annotation (unreviewed entries).

Member: phosphatidylinositol-4,5-bisphosphate 3-kinase (EC 2.7.1.153); non-specific serine/threonine protein kinase (EC 2.7.11.1); phosphatidylinositol 3-kinase (EC 2.7.1.137); phosphatidylinositol-4-phosphate 3-kinase (EC 2.7.1.154). Genes: Pik3cg (MIOMAC_R06865, A0A7K5K6H9)
  a 1,2-diacyl-sn-glycero-3-phospho-(1D-myo-inositol-4,5-bisphosphate) + ATP = a 1,2-diacyl-sn-glycero-3-phospho-(1D-myo-inositol-3,4,5-trisphosphate) + ADP + H(+) [RHEA:21292]
  L-seryl-[protein] + ATP = O-phospho-L-seryl-[protein] + ADP + H(+) [RHEA:17989]
  a 1,2-diacyl-sn-glycero-3-phospho-(1D-myo-inositol) + ATP = a 1,2-diacyl-sn-glycero-3-phospho-(1D-myo-inositol-3-phosphate) + ADP + H(+) [RHEA:12709]
  a 1,2-diacyl-sn-glycero-3-phospho-(1D-myo-inositol 4-phosphate) + ATP = a 1,2-diacyl-sn-glycero-3-phospho-(1D-myo-inositol-3,4-bisphosphate) + ADP + H(+) [RHEA:18373]
Member: phosphatidylinositol-4,5-bisphosphate 3-kinase (EC 2.7.1.153); phosphatidylinositol 3-kinase (EC 2.7.1.137). Genes: Pik3cd (MIOMAC_R11807, A0A7K5JU92)
  a 1,2-diacyl-sn-glycero-3-phospho-(1D-myo-inositol-4,5-bisphosphate) + ATP = a 1,2-diacyl-sn-glycero-3-phospho-(1D-myo-inositol-3,4,5-trisphosphate) + ADP + H(+) [RHEA:21292]
  1-octadecanoyl-2-(5Z,8Z,11Z,14Z)-eicosatetraenoyl-sn-glycero-3-phospho-1D-myo-inositol 4,5-bisphosphate + ATP = 1-octadecanoyl-2-(5Z,8Z,11Z,14Z-eicosatetraenoyl)-sn-glycero-3-phospho-(1D-myo-inositol 3,4,5-triphosphate) + ADP + H(+) [RHEA:43396]
  a 1,2-diacyl-sn-glycero-3-phospho-(1D-myo-inositol) + ATP = a 1,2-diacyl-sn-glycero-3-phospho-(1D-myo-inositol-3-phosphate) + ADP + H(+) [RHEA:12709]

Pathway: phosphatidylinositol phosphate biosynthesis (phospholipid metabolism) in Mionectes macconnelli.
